Adenosylcobalamin biosynthesis in Kluyvera cryocrescens

Class: Cofactor biosynthesis. Proteins placed by automatic annotation (unreviewed entries).

Sub-pathway: adenosylcobalamin from cob(II)yrinate a,c-diamide
Step 2 of 7: corrinoid adenosyltransferase (EC 2.5.1.17). Genes: btuR (NCTC12993_00152, A0A485A5D3)
  2 cob(II)yrinate a,c diamide + reduced [electron-transfer flavoprotein] + 2 ATP = 2 adenosylcob(III)yrinate a,c-diamide + 2 triphosphate + oxidized [electron-transfer flavoprotein] + 3 H(+) [RHEA:11528]
  2 cob(II)alamin + reduced [electron-transfer flavoprotein] + 2 ATP = 2 adenosylcob(III)alamin + 2 triphosphate + oxidized [electron-transfer flavoprotein] + 3 H(+) [RHEA:28671]
Step 5 of 7: adenosylcobinamide-phosphate guanylyltransferase (EC 2.7.7.62); adenosylcobinamide kinase (EC 2.7.1.156). Genes: cobU (NCTC12993_05383, A0A2X3EGU0)
  adenosylcob(III)inamide phosphate + GTP + H(+) = adenosylcob(III)inamide-GDP + diphosphate [RHEA:22712]
  adenosylcob(III)inamide + GTP = adenosylcob(III)inamide phosphate + GDP + H(+) [RHEA:15765]
  adenosylcob(III)inamide + ATP = adenosylcob(III)inamide phosphate + ADP + H(+) [RHEA:15769]
Step 7 of 7: adenosylcobinamide-GDP ribazoletransferase (EC 2.7.8.26). Genes: cobS (NCTC12993_05382, A0A2X3EME0)
  alpha-ribazole + adenosylcob(III)inamide-GDP = adenosylcob(III)alamin + GMP + H(+) [RHEA:16049]
  alpha-ribazole 5'-phosphate + adenosylcob(III)inamide-GDP = adenosylcob(III)alamin 5'-phosphate + GMP + H(+) [RHEA:23560]

Not placed at a step:
Other members. Genes: cbiM (NCTC12993_02561, A0A2X3DRW4), cbiN (NCTC12993_02562, A0A2X3EAR3), cbiF (NCTC12993_02553, A0A485AQL8), cobD (NCTC12993_02546, A0A485ARS7), cbiE (NCTC12993_02551, A0A485ARU0), cobK (NCTC12993_02556, A0A485ARV1), cobQ_1 (NCTC12993_02566, A0A485ARX4), cbiC (NCTC12993_02547, A0A485ATF8), cbiT (NCTC12993_02552, A0A485ATG7), NCTC12993_02557 (A0A485ATH9), cbiH (NCTC12993_02555, A0A485B3M3), cbiL (NCTC12993_02560, A0A485B3N7)
